# Prostate Cancer/Brain Cancer Susceptibility

Organism: Mus musculus
Source: Rat Genome Database disease ontology annotations
Evidence codes: ISO sequence orthology

Genes annotated directly (1):
- Ephb2 (Eph receptor B2): ISO from OMIM; ISO from ClinVar PMID:25741868

Identifier: DOID:9004298
Synonyms: CAPB; PCBC
Parent terms: is a prostate cancer; is a brain cancer
